A KEGG organism pathway
Organism: Mycolicibacterium parafortuitum (Prokaryotes > Bacteria > Actinomycetota > Mycolicibacterium)
Projected from a reference pathway through KEGG orthologs, so not all of it need apply to this organism.
Only part of this genome's gene assignments is listed here.

Reaction sequence 1:
1. beta-D-Glucose 6-phosphate => D-Glucono-1,5-lactone 6-phosphate. beta-D-Glucose 6-phosphate + NADP+ <=> D-Glucono-1,5-lactone 6-phosphate + NADPH + H+ (R02736, EC 1.1.1.363, 1.1.1.49). Catalysed by glucose-6-phosphate 1-dehydrogenase: zwf_1 (MPNTM1_00758), zwf_2 (MPNTM1_04309). Alternatively: beta-D-Glucose 6-phosphate + NAD+ <=> D-Glucono-1,5-lactone 6-phosphate + NADH + H+ (R10907, EC 1.1.1.363). Catalysed by glucose-6-phosphate 1-dehydrogenase: zwf_1, zwf_2.
2. D-Glucono-1,5-lactone 6-phosphate => 6-Phospho-D-gluconate. D-Glucono-1,5-lactone 6-phosphate + H2O <=> 6-Phospho-D-gluconate (R02035, EC 3.1.1.31). Catalysed by 6-phosphogluconolactonase: pgl (MPNTM1_04311).
3. 6-Phospho-D-gluconate => D-Ribulose 5-phosphate. 6-Phospho-D-gluconate + NADP+ <=> D-Ribulose 5-phosphate + CO2 + NADPH + H+ (R01528, EC 1.1.1.44). Catalysed by 6-phosphogluconate dehydrogenase: gnd (MPNTM1_03858). Alternatively: 6-Phospho-D-gluconate + NAD+ <=> D-Ribulose 5-phosphate + CO2 + NADH + H+ (R10221, EC 1.1.1.343). Catalysed by 6-phosphogluconate dehydrogenase: gnd.

Reaction sequence 2 (genes listed for only part of it):
1. D-Fructose 6-phosphate + D-Glyceraldehyde 3-phosphate <=> D-Erythrose 4-phosphate + D-Xylulose 5-phosphate (R01067, EC 2.2.1.1). Catalysed by transketolase: tkt (MPNTM1_04307).
2. D-Erythrose 4-phosphate + D-Fructose 6-phosphate <=> Sedoheptulose 7-phosphate + D-Glyceraldehyde 3-phosphate. Sedoheptulose 7-phosphate + D-Glyceraldehyde 3-phosphate <=> D-Erythrose 4-phosphate + D-Fructose 6-phosphate (R08575, EC 2.2.1.2). Catalysed by transaldolase: tal (MPNTM1_04308).
3. Sedoheptulose 7-phosphate + D-Glyceraldehyde 3-phosphate <=> D-Ribose 5-phosphate + D-Xylulose 5-phosphate (R01641, EC 2.2.1.1). Catalysed by transketolase: tkt.
4. D-Xylulose 5-phosphate <=> D-Ribulose 5-phosphate. D-Ribulose 5-phosphate <=> D-Xylulose 5-phosphate (R01529, EC 5.1.3.1). Catalysed by ribulose-phosphate 3-epimerase: rpe (MPNTM1_04338).
5. D-Ribulose 5-phosphate <=> D-Ribose 5-phosphate. Reaction R01056.

Reaction sequence 3 (genes listed for only part of it):
1. beta-D-Glucose 6-phosphate => D-Glucono-1,5-lactone 6-phosphate. Reaction R02736 (zwf_1, zwf_2), as in step 1 of reaction sequence 1. Alternatively: Reaction R10907 (zwf_1, zwf_2), as in step 1 of reaction sequence 1.
2. D-Glucono-1,5-lactone 6-phosphate => 6-Phospho-D-gluconate. Reaction R02035 (pgl), as in step 2 of reaction sequence 1.
3. 6-Phospho-D-gluconate => D-Ribulose 5-phosphate. Reaction R01528 (gnd), as in step 3 of reaction sequence 1. Alternatively: Reaction R10221 (gnd), as in step 3 of reaction sequence 1.
4. D-Ribulose 5-phosphate <=> D-Xylulose 5-phosphate. Reaction R01529 (rpe), as in step 4 of reaction sequence 2.
5. From the product of step 3: D-Ribulose 5-phosphate <=> D-Ribose 5-phosphate. Reaction R01056.
6. D-Ribose 5-phosphate + D-Xylulose 5-phosphate <=> Sedoheptulose 7-phosphate + D-Glyceraldehyde 3-phosphate. Reaction R01641 (tkt), as in step 3 of reaction sequence 2.
7. Sedoheptulose 7-phosphate + D-Glyceraldehyde 3-phosphate <=> D-Erythrose 4-phosphate + D-Fructose 6-phosphate. Reaction R08575 (tal), as in step 2 of reaction sequence 2.
8. D-Erythrose 4-phosphate + D-Xylulose 5-phosphate <=> D-Fructose 6-phosphate + D-Glyceraldehyde 3-phosphate. Reaction R01067 (tkt), as in step 1 of reaction sequence 2.
9. D-Fructose 6-phosphate <=> alpha-D-Glucose 6-phosphate. alpha-D-Glucose 6-phosphate <=> D-Fructose 6-phosphate (R13199, EC 5.3.1.9). Catalysed by glucose-6-phosphate isomerase: pgi (MPNTM1_02380).
10. alpha-D-Glucose 6-phosphate <=> beta-D-Glucose 6-phosphate (R02739, EC 5.3.1.9). Catalysed by glucose-6-phosphate isomerase: pgi.

Reaction sequence 4 (genes listed for only part of it):
1. D-Ribulose 5-phosphate + Formaldehyde <=> D-arabino-Hex-3-ulose 6-phosphate. Reaction R05338.
2. D-arabino-Hex-3-ulose 6-phosphate <=> D-Fructose 6-phosphate. Reaction R05339.
3. D-Fructose 6-phosphate => D-Fructose 1,6-bisphosphate. ATP + D-Fructose 6-phosphate <=> ADP + D-Fructose 1,6-bisphosphate (R00756, EC 2.7.1.11). Catalysed by ATP-dependent phosphofructokinase / diphosphate-dependent phosphofructokinase: pfkA (MPNTM1_04942).
4. D-Fructose 1,6-bisphosphate <=> D-Glyceraldehyde 3-phosphate. D-Fructose 1,6-bisphosphate <=> Glycerone phosphate + D-Glyceraldehyde 3-phosphate (R01068, EC 4.1.2.13). Catalysed by fructose-bisphosphate aldolase, class II: fbaA (MPNTM1_00729).

Further reactions:
* 2-Dehydro-3-deoxy-6-phospho-D-gluconate <=> D-Glyceraldehyde 3-phosphate + Pyruvate (R05605, EC 4.1.2.14). Catalysed by 2-dehydro-3-deoxyphosphogluconate aldolase / (4S)-4-hydroxy-2-oxoglutarate aldolase: eda (MPNTM1_02362).
* D-Ribose 5-phosphate <=> 5-Phospho-alpha-D-ribose 1-diphosphate. ATP + D-Ribose 5-phosphate <=> AMP + 5-Phospho-alpha-D-ribose 1-diphosphate (R01049, EC 2.7.6.1). Catalysed by ribose-phosphate pyrophosphokinase: prs (MPNTM1_02478).
* D-Xylulose 5-phosphate => D-Glyceraldehyde 3-phosphate. D-Xylulose 5-phosphate + Orthophosphate <=> Acetyl phosphate + D-Glyceraldehyde 3-phosphate + H2O (R01621, EC 4.1.2.9). Catalysed by xylulose-5-phosphate/fructose-6-phosphate phosphoketolase: MPNTM1_03878.
* D-Fructose 6-phosphate <=> D-Fructose 1,6-bisphosphate. Diphosphate + D-Fructose 6-phosphate <=> Orthophosphate + D-Fructose 1,6-bisphosphate (R00764, EC 2.7.1.90). Catalysed by ATP-dependent phosphofructokinase / diphosphate-dependent phosphofructokinase: pfkA.
* D-Fructose 1,6-bisphosphate => D-Fructose 6-phosphate. D-Fructose 1,6-bisphosphate + H2O <=> D-Fructose 6-phosphate + Orthophosphate (R00762, EC 3.1.3.11). Catalysed by fructose-1,6-bisphosphatase II: glpX (MPNTM1_02614).
* alpha-D-Glucose 6-phosphate <=> beta-D-Fructose 6-phosphate (R02740, EC 5.3.1.9). Catalysed by glucose-6-phosphate isomerase: pgi.
* D-Gluconic acid => 6-Phospho-D-gluconate. ATP + D-Gluconic acid <=> ADP + 6-Phospho-D-gluconate (R01737, EC 2.7.1.12). Catalysed by gluconokinase: aroK_1 (MPNTM1_01338).
* D-Ribose <=> D-Ribose 5-phosphate. ATP + D-Ribose <=> ADP + D-Ribose 5-phosphate (R01051, EC 2.7.1.15). Catalysed by ribokinase: rbsK (MPNTM1_03217).
* alpha-D-Ribose 1-phosphate <=> D-Ribose 5-phosphate (R01057, EC 5.4.2.2). Catalysed by phosphoglucomutase: pgm (MPNTM1_05129).
* 2-Deoxy-D-ribose 5-phosphate <=> D-Glyceraldehyde 3-phosphate. 2-Deoxy-D-ribose 5-phosphate <=> D-Glyceraldehyde 3-phosphate + Acetaldehyde (R01066, EC 4.1.2.4). Catalysed by deoxyribose-phosphate aldolase: deoC (MPNTM1_00582).
* Deoxyribose <=> 2-Deoxy-D-ribose 5-phosphate. 2-Deoxy-D-ribose 5-phosphate + ADP <=> Deoxyribose + ATP (R02750, EC 2.7.1.15). Catalysed by ribokinase: rbsK.

Name of this pathway: Pentose phosphate pathway - Mycolicibacterium parafortuitum
KEGG pathway mpat00030
Class: Metabolism > Carbohydrate metabolism

Modules complete in this genome:
* PRPP biosynthesis, ribose-5P => PRPP (M00005)
* Pentose phosphate pathway, oxidative phase, glucose-6P => ribulose-5P (M00006)
* Pentose phosphate pathway, non-oxidative phase, fructose-6P => ribose-5P (M00007)
